Organism: Rattus norvegicus (translated from human by orthology)
Evidence: text mining, prediction, high-throughput screens or automatic expansion of pathway diagrams; not curated as such by hand

Text-mined or predicted regulation:
- Zfp263 regulates transcription of [this gene product] [PAZAR, DoRothEA confidence D; PMID 19887448]
- Transcription factors without a cited paper, each regulates transcription of [this gene product]: A0A8I5ZMQ8, E2f4, Egr1, Esr1, Fos, Foxa1, Gata3, Hnf4a, Mitf, Runx1, Spi1, Tfap2c [PAZAR, DoRothEA confidence D]; Ascl1, Bmal1, Cebpd, Klf1, Myod1, Terf1 [ReMap, DoRothEA confidence D]; Maff [ENCODE-proximal, ReMap, DoRothEA confidence D]; Taf1 [ENCODE-proximal]

Target: A6JR19
Identifier: A6JR19